Valine, leucine and isoleucine degradation in unclassified Clostridiales 6 (metagenomic species pangenome msp_0492)
Subsystem of Gut microbiome atlas model msp_0492, a genome-scale metabolic model of unclassified Clostridiales 6 (metagenomic species pangenome msp_0492). It holds 6 reactions.
The model file names no subsystems; reactions are grouped by the subsystem or pathway that their identifiers have in BiGG, VMH, KEGG or MetaCyc, so a group may be only a fragment of its pathway.

1. L-Leucine:2-oxoglutarate aminotransferase, EC 2.6.1.42, 2.6.1.6, 2.6.1.67
   2-Oxoglutarate + L-Leucine ⇌ L-Glutamate + 4MOP  (cytosol)

2. L-Valine:2-oxoglutarate aminotransferase, EC 2.6.1.42, 2.6.1.6
   2-Oxoglutarate + L-Valine ⇌ L-Glutamate + 3-Methyl-2-oxobutanoate  (cytosol)

3. L-Isoleucine:2-oxoglutarate aminotransferase, EC 2.6.1.42
   2-Oxoglutarate + L-Isoleucine ⇌ L-Glutamate + 3MOP  (cytosol)

4. Propanoyl-CoA:carbon-dioxide ligase (ADP-forming), EC 6.4.1.3
   ATP + Propionyl-CoA + H2CO3 → ADP + Phosphate + H+ + D-methylmalonyl-CoA  (cytosol)

5. (R)-2-Methyl-3-oxopropanoyl-CoA 2-epimerase, EC 5.1.99.1
   L-methylmalonyl-CoA ⇌ D-methylmalonyl-CoA  (cytosol)

6. (S)-Methylmalonate semialdehyde:NAD+ oxidoreductase, EC 1.2.1.3
   H2O + NAD + 3-Oxo-2-methylpropanoate → NADH + 2 H+ + Methylmalonate  (cytosol)